MapMan bin: Protein biosynthesis > organelle machinery > translation initiation > initiation factor (IF-1)
Species: Glycine max
Database: MapMan bin assignment (MapMan store resource 533)
Identifier: 17.6.3.2
Parent bin: Protein biosynthesis > organelle machinery > translation initiation

Genes assigned to this bin (2):
- INFA (translation initiation factor IF1)
- LOC100805978 (translation initiation factor IF-1, chloroplastic)
